93222.14 (emmamglass/ProbioticsAndWomensHealth): fatty acid beta-oxidation II (peroxisome)
Organism: Pandoraea sputorum
3 reactions and 14 genes.
The model file names no subsystems; reactions are grouped by the subsystem or pathway that their identifiers have in BiGG, VMH, KEGG or MetaCyc, so a group may be only a fragment of its pathway.
The model names genes by KEGG entries, such as fnu:FN1424. These are probably homologs, not this organism's own genes.

reaction | equation | compartment | EC | gene rule | PMID
rxn35693_c: Acyl-Coa Oxidase | O2 + Hexanoyl-CoA → H2O2 + (2E)-Hexenoyl-CoA | cytosol | 1.3.3.6 | fnu:FN1424 or fre:Franean1_4497 or ati:AL072_28330 or boz:DBV39_08730 or afo:Afer_0305 or ctc:CTC_01387 or rop:ROP_26640 or pspu:NA29_11420 or aca:ACP_2397 or pspu:NA29_19100 or fil:BN1229_v1_0112 or bme:BMEII0495 or bos:BSY19_1689 or pspu:NA29_14520 | -
rxn35692_c: Acyl-Coa Oxidase | O2 + Myristoyl-CoA → H2O2 + (2E)-Tetradecenoyl-CoA | cytosol | 1.3.3.6 | fre:Franean1_4497 or boz:DBV39_08730 or afo:Afer_0305 or rop:ROP_26640 or pspu:NA29_11420 or pspu:NA29_19100 or fil:BN1229_v1_0112 or bme:BMEII0495 or bos:BSY19_1689 or pspu:NA29_14520 | -
rxn35691_c: Acyl-Coa Oxidase | O2 + Palmitoyl-CoA → H2O2 + (2E)-Hexadecenoyl-CoA | cytosol | 1.3.3.6 | fre:Franean1_4497 or boz:DBV39_08730 or afo:Afer_0305 or rop:ROP_26640 or pspu:NA29_11420 or pspu:NA29_19100 or fil:BN1229_v1_0112 or bme:BMEII0495 or bos:BSY19_1689 or pspu:NA29_14520 | -